Valine, leucine and isoleucine biosynthesis - Elizabethkingia bruuniana
KEGG pathway egm00290
Organism: Elizabethkingia bruuniana (Prokaryotes > Bacteria > Bacteroidota > Elizabethkingia)
Genes are placed on KEGG's reference pathway by orthology. The organism may not use every step.
Class: Metabolism > Amino acid metabolism

[Valine/isoleucine biosynthesis, pyruvate => valine / 2-oxobutanoate => isoleucine (module M00019, complete in this genome)]
Step 1: Pyruvate => (S)-2-Acetolactate. (S)-2-Acetolactate + CO2 <=> 2 Pyruvate (R00226, EC 2.2.1.6). Catalysed by acetolactate synthase I/II/III large subunit: AYC65_00160; acetolactate synthase I/III small subunit: AYC65_00165.
Step 2: (S)-2-Acetolactate <=> 3-Hydroxy-3-methyl-2-oxobutanoic acid (R05071, EC 1.1.1.86). Catalysed by ketol-acid reductoisomerase: AYC65_00170.
Step 3: 3-Hydroxy-3-methyl-2-oxobutanoic acid <=> (R)-2,3-Dihydroxy-3-methylbutanoate. (R)-2,3-Dihydroxy-3-methylbutanoate + NADP+ <=> 3-Hydroxy-3-methyl-2-oxobutanoic acid + NADPH + H+ (R04440, EC 1.1.1.86). Catalysed by ketol-acid reductoisomerase: AYC65_00170.
* Alternative to steps 2-3: (S)-2-Acetolactate => (R)-2,3-Dihydroxy-3-methylbutanoate. (R)-2,3-Dihydroxy-3-methylbutanoate + NADP+ <=> (S)-2-Acetolactate + NADPH + H+ (R04439, EC 1.1.1.86). Catalysed by ketol-acid reductoisomerase: AYC65_00170.
Step 4: (R)-2,3-Dihydroxy-3-methylbutanoate => 3-Methyl-2-oxobutanoic acid. (R)-2,3-Dihydroxy-3-methylbutanoate <=> 3-Methyl-2-oxobutanoic acid + H2O (R04441, EC 4.2.1.9). Catalysed by dihydroxy-acid dehydratase: AYC65_00155.
Step 5: 3-Methyl-2-oxobutanoic acid => L-Valine. L-Valine + 2-Oxoglutarate <=> 3-Methyl-2-oxobutanoic acid + L-Glutamate (R01214, EC 2.6.1.42). Catalysed by branched-chain amino acid aminotransferase: AYC65_08075.
Step 6: New starting compound: 2-Oxobutanoate => (S)-2-Aceto-2-hydroxybutanoate. Pyruvate + 2-Oxobutanoate <=> (S)-2-Aceto-2-hydroxybutanoate + CO2 (R08648, EC 2.2.1.6). Catalysed by acetolactate synthase I/II/III large subunit: AYC65_00160; acetolactate synthase I/III small subunit: AYC65_00165.
Step 7: (S)-2-Aceto-2-hydroxybutanoate <=> (R)-3-Hydroxy-3-methyl-2-oxopentanoate (R05069, EC 1.1.1.86). Catalysed by ketol-acid reductoisomerase: AYC65_00170.
Step 8: (R)-3-Hydroxy-3-methyl-2-oxopentanoate <=> (R)-2,3-Dihydroxy-3-methylpentanoate. (R)-2,3-Dihydroxy-3-methylpentanoate + NADP+ <=> (R)-3-Hydroxy-3-methyl-2-oxopentanoate + NADPH + H+ (R05068, EC 1.1.1.86). Catalysed by ketol-acid reductoisomerase: AYC65_00170.
Step 9: (R)-2,3-Dihydroxy-3-methylpentanoate => (S)-3-Methyl-2-oxopentanoic acid. (R)-2,3-Dihydroxy-3-methylpentanoate <=> (S)-3-Methyl-2-oxopentanoic acid + H2O (R05070, EC 4.2.1.9). Catalysed by dihydroxy-acid dehydratase: AYC65_00155.
Step 10: (S)-3-Methyl-2-oxopentanoic acid => L-Isoleucine. L-Isoleucine + 2-Oxoglutarate <=> (S)-3-Methyl-2-oxopentanoic acid + L-Glutamate (R02199, EC 2.6.1.42). Catalysed by branched-chain amino acid aminotransferase: AYC65_08075.

[Leucine biosynthesis, 2-oxoisovalerate => 2-oxoisocaproate (module M00432, complete in this genome)]
Step 1: 3-Methyl-2-oxobutanoic acid + Acetyl-CoA => alpha-Isopropylmalate. alpha-Isopropylmalate + CoA <=> Acetyl-CoA + 3-Methyl-2-oxobutanoic acid + H2O (R01213, EC 2.3.3.13). Catalysed by 2-isopropylmalate synthase: AYC65_05145.
Step 2: alpha-Isopropylmalate <=> (2R,3S)-3-Isopropylmalate. alpha-Isopropylmalate <=> 2-Isopropylmaleate + H2O (R03968, EC 4.2.1.33). Catalysed by 3-isopropylmalate/(R)-2-methylmalate dehydratase large subunit: AYC65_05150; 3-isopropylmalate/(R)-2-methylmalate dehydratase small subunit: AYC65_05155. Then: (2R,3S)-3-Isopropylmalate <=> 2-Isopropylmaleate + H2O (R04001, EC 4.2.1.33). Catalysed by 3-isopropylmalate/(R)-2-methylmalate dehydratase large subunit: AYC65_05150; 3-isopropylmalate/(R)-2-methylmalate dehydratase small subunit: AYC65_05155.
Step 3: (2R,3S)-3-Isopropylmalate => 4-Methyl-2-oxopentanoate. (2R,3S)-3-Isopropylmalate + NAD+ <=> (2S)-2-Isopropyl-3-oxosuccinate + NADH + H+ (R04426, EC 1.1.1.85). Catalysed by 3-isopropylmalate dehydrogenase: AYC65_05160. Then: 4-Methyl-2-oxopentanoate + CO2 <=> (2S)-2-Isopropyl-3-oxosuccinate (R01652). Non-enzymatic.

[Isoleucine biosynthesis, pyruvate => 2-oxobutanoate (module M00535, partly present)]
Step 1: Pyruvate => (R)-2-Methylmalate. Reaction R07399. No gene is listed for this step.
Step 2: (R)-2-Methylmalate => 2-Methylmaleate. (R)-2-Methylmalate <=> 2-Methylmaleate + H2O (R03896, EC 4.2.1.35). Catalysed by 3-isopropylmalate/(R)-2-methylmalate dehydratase large subunit: AYC65_05150; 3-isopropylmalate/(R)-2-methylmalate dehydratase small subunit: AYC65_05155.
Step 3: 2-Methylmaleate => D-erythro-3-Methylmalate. 2-Methylmaleate + H2O <=> D-erythro-3-Methylmalate (R03898, EC 4.2.1.35). Catalysed by 3-isopropylmalate/(R)-2-methylmalate dehydratase large subunit: AYC65_05150; 3-isopropylmalate/(R)-2-methylmalate dehydratase small subunit: AYC65_05155.
Step 4: D-erythro-3-Methylmalate => 2-Oxobutanoate. 2-Oxobutanoate + CO2 + NADH + H+ <=> D-erythro-3-Methylmalate + NAD+ (R00994, EC 1.1.1.85). Catalysed by 3-isopropylmalate dehydrogenase: AYC65_05160.

[Further reactions]
* L-Threonine => 2-Oxobutanoate. L-Threonine <=> 2-Oxobutanoate + Ammonia (R00996, EC 4.3.1.19). Catalysed by threonine dehydratase: AYC65_00175.
* L-Leucine <=> 4-Methyl-2-oxopentanoate. L-Leucine + 2-Oxoglutarate <=> 4-Methyl-2-oxopentanoate + L-Glutamate (R01090, EC 2.6.1.42). Catalysed by branched-chain amino acid aminotransferase: AYC65_08075.

[Modules complete in this genome]
* Valine/isoleucine biosynthesis, pyruvate => valine / 2-oxobutanoate => isoleucine (M00019)
* Isoleucine biosynthesis, threonine => 2-oxobutanoate => isoleucine (M00570)
* Leucine biosynthesis, 2-oxoisovalerate => 2-oxoisocaproate (M00432)
